One subsystem of EMBL GEMs Vibrio tubiashii ATCC 19109, a genome-scale metabolic model of Vibrio tubiashii ATCC 19109: 3 reactions and 5 genes.
The model file names no subsystems; reactions are grouped by the subsystem or pathway that their identifiers have in BiGG, VMH, KEGG or MetaCyc, so a group may be only a fragment of its pathway.

1. Glycine C acetyltransferase  irreversible, EC 2.3.1.37
   L-2-Amino-3-oxobutanoate + Coenzyme A → Acetyl-CoA + Glycine  (cytosol)
   Genes: IX91_RS19290

2. L-allo-Threonine Aldolase, EC 4.1.2.5
   L-Allo-threonine → Acetaldehyde + Glycine  (cytosol)
   Genes: IX91_RS17230 or ltaE or glyA

3. Threonine aldolase, EC 4.1.2.5
   L-Threonine → Acetaldehyde + Glycine  (cytosol)
   Genes: IX91_RS17230 or ltaE or glyA or IX91_RS24125

Genes: IX91_RS19290, IX91_RS17230, ltaE, glyA, IX91_RS24125

Subsystem: Glycine, serine, alanine, and threonine metabolism